A KEGG organism pathway
Organism: Clavibacter phaseoli (Prokaryotes > Bacteria > Actinomycetota > Clavibacter)
Derived from the reference map by orthology, which does not show that the pathway is active here.

## Reaction sequence 1 (genes listed for only part of it)
(1) Phosphoenolpyruvate + D-Erythrose 4-phosphate => 2-Dehydro-3-deoxy-D-arabino-heptonate 7-phosphate. Phosphoenolpyruvate + D-Erythrose 4-phosphate + H2O <=> 2-Dehydro-3-deoxy-D-arabino-heptonate 7-phosphate + Orthophosphate (R01826, EC 2.5.1.54). Catalysed by 3-deoxy-7-phosphoheptulonate synthase: FGI33_03745.
(2) 2-Dehydro-3-deoxy-D-arabino-heptonate 7-phosphate => 3-Dehydroquinate. 2-Dehydro-3-deoxy-D-arabino-heptonate 7-phosphate <=> 3-Dehydroquinate + Orthophosphate (R03083, EC 4.2.3.4). Catalysed by 3-dehydroquinate synthase: FGI33_04160.
(3) 3-Dehydroquinate <=> 3-Dehydroshikimate. 3-Dehydroquinate <=> 3-Dehydroshikimate + H2O (R03084, EC 4.2.1.10). Catalysed by 3-dehydroquinate dehydratase II: FGI33_04170.
(4) 3-Dehydroshikimate <=> Shikimate. Reaction R02413. No gene is listed for this step.
(5) Shikimate => Shikimate 3-phosphate. ATP + Shikimate <=> ADP + Shikimate 3-phosphate (R02412, EC 2.7.1.71). Catalysed by shikimate kinase: FGI33_04155.
(6) Shikimate 3-phosphate <=> 5-O-(1-Carboxyvinyl)-3-phosphoshikimate. Phosphoenolpyruvate + Shikimate 3-phosphate <=> Orthophosphate + 5-O-(1-Carboxyvinyl)-3-phosphoshikimate (R03460, EC 2.5.1.19). Catalysed by 3-phosphoshikimate 1-carboxyvinyltransferase: aroA (FGI33_06675).
(7) 5-O-(1-Carboxyvinyl)-3-phosphoshikimate => Chorismate. 5-O-(1-Carboxyvinyl)-3-phosphoshikimate <=> Chorismate + Orthophosphate (R01714, EC 4.2.3.5). Catalysed by chorismate synthase: aroC (FGI33_04150).

## Reaction sequence 2
(1) Chorismate => Anthranilate. Chorismate + Ammonia <=> Anthranilate + Pyruvate + H2O (R00985, EC 4.1.3.27). Catalysed by anthranilate synthase component I: FGI33_04305. Alternatively: Chorismate + L-Glutamine <=> Anthranilate + Pyruvate + L-Glutamate (R00986, EC 4.1.3.27). Catalysed by anthranilate synthase component I: FGI33_04305.
(2) Anthranilate <=> N-(5-Phospho-D-ribosyl)anthranilate. N-(5-Phospho-D-ribosyl)anthranilate + Diphosphate <=> Anthranilate + 5-Phospho-alpha-D-ribose 1-diphosphate (R01073, EC 2.4.2.18). Catalysed by anthranilate phosphoribosyltransferase: trpD (FGI33_03955).
(3) N-(5-Phospho-D-ribosyl)anthranilate <=> 1-(2-Carboxyphenylamino)-1-deoxy-D-ribulose 5-phosphate (R03509, EC 5.3.1.24). Catalysed by phosphoribosyl isomerase A: priA (FGI33_03070).
(4) 1-(2-Carboxyphenylamino)-1-deoxy-D-ribulose 5-phosphate <=> Indoleglycerol phosphate. 1-(2-Carboxyphenylamino)-1-deoxy-D-ribulose 5-phosphate <=> Indoleglycerol phosphate + CO2 + H2O (R03508, EC 4.1.1.48). Catalysed by indole-3-glycerol phosphate synthase: trpC (FGI33_04320).
(5) Indoleglycerol phosphate <=> L-Tryptophan. L-Serine + Indoleglycerol phosphate <=> L-Tryptophan + D-Glyceraldehyde 3-phosphate + H2O (R02722, EC 4.2.1.20). Catalysed by tryptophan synthase alpha chain: FGI33_04330; tryptophan synthase beta chain: trpB (FGI33_04325).

## Reaction sequence 3
(1) Chorismate <=> Prephenate (R01715, EC 5.4.99.5). Catalysed by chorismate mutase: FGI33_09840; chorismate mutase: aroQ (FGI33_12050).
(2) Prephenate => Phenylpyruvate. Prephenate <=> Phenylpyruvate + H2O + CO2 (R01373, EC 4.2.1.51). Catalysed by prephenate dehydratase: pheA (FGI33_10815).
(3) Phenylpyruvate <=> L-Phenylalanine. L-Phenylalanine + 2-Oxoglutarate <=> Phenylpyruvate + L-Glutamate (R00694, EC 2.6.1.1, 2.6.1.9). Catalysed by aspartate aminotransferase: FGI33_14095; histidinol-phosphate aminotransferase: FGI33_05675, FGI33_13305.

## Reaction sequence 4
(1) Chorismate <=> Prephenate. Reaction R01715 (FGI33_09840, aroQ), as in step 1 of reaction sequence 3.
(2) Prephenate <=> 3-(4-Hydroxyphenyl)pyruvate. Prephenate + NAD+ <=> 3-(4-Hydroxyphenyl)pyruvate + CO2 + NADH + H+ (R01728, EC 1.3.1.12). Catalysed by prephenate dehydrogenase: FGI33_03265.
(3) 3-(4-Hydroxyphenyl)pyruvate <=> L-Tyrosine. L-Tyrosine + 2-Oxoglutarate <=> 3-(4-Hydroxyphenyl)pyruvate + L-Glutamate (R00734, EC 2.6.1.1, 2.6.1.9). Catalysed by aspartate aminotransferase: FGI33_14095; histidinol-phosphate aminotransferase: FGI33_05675, FGI33_13305.

## Further reactions
L-Arogenate => L-Phenylalanine. L-Arogenate <=> L-Phenylalanine + H2O + CO2 (R00691, EC 4.2.1.51). Catalysed by prephenate dehydratase: pheA.
Indoleglycerol phosphate <=> Indole. Indoleglycerol phosphate <=> Indole + D-Glyceraldehyde 3-phosphate (R02340, EC 4.2.1.20). Catalysed by tryptophan synthase alpha chain: FGI33_04330; tryptophan synthase beta chain: trpB.
Indole => L-Tryptophan. L-Serine + Indole <=> L-Tryptophan + H2O (R00674, EC 4.2.1.20). Catalysed by tryptophan synthase alpha chain: FGI33_04330; tryptophan synthase beta chain: trpB.

The pathway described above: Phenylalanine, tyrosine and tryptophan biosynthesis - Clavibacter phaseoli
KEGG pathway cpha00400
Class: Metabolism > Amino acid metabolism
